MapMan bin: RNA processing > pre-mRNA splicing > spliceosome-associated non-snRNP MOS4-associated complex (MAC) > associated components > component ISY1/MAC8
Species: Spirodela polyrhiza
Database: MapMan bin assignment (PLAZA 5.0)
Identifier: 16.2.5.2.4
Parent bin: RNA processing > pre-mRNA splicing > spliceosome-associated non-snRNP MOS4-associated complex (MAC) > associated components

Genes assigned to this bin (1):
- Spipo4G0110200
